Exchange and demand reactions in Acidothermus cellulolyticus 11B 11B ATCC 43068
Subsystem of EMBL GEMs Acidothermus cellulolyticus 11B 11B ATCC 43068, a genome-scale metabolic model of Acidothermus cellulolyticus 11B 11B ATCC 43068. It holds 119 reactions.

Boundary reactions, extracellular space, both ways: H2O; 2-Dehydro-D-gluconate; H+; 2-Phosphoglycolate; L-Leucine; 3 Hydroxyphenylacetic acid; L-alanine-D-glutamate-meso-2,6-diaminoheptanedioate; 4-Hydroxybenzoate; Chloride; 6-Phospho-D-gluconate; L-Arabinose; Acetoacetate; Acetaldehyde; Acetate; Phosphate; Acetyl-cystine-bimane; Ammonium; L-Asparagine; Maltotriose; N-Acetyl-D-glucosamine(anhydrous)N-Acetylmuramic acid; D Arabinose; Fe3+; L-Lysine; L-Phenylalanine; Arsenite; Arsenate; Potassium; L-Proline; Cellobiose; Methanol; Bimane; Butyrate (n-C4:0); Calcium; Catechol; Cellulose (n=4 repeating units); Magnesium; Mn2+; Co2+; Zinc; Formate; Oxalate; CO2; Cu2+; O2; Cytidine; Diacetyl; Decanoate (n-C10:0); Dodecanoate (n-C12:0); D-Lactate; Celluose (n=500 repeating units, beta-1,4 glc); Ethanol; H2; Fe2+; Enterochelin; Fe-enterobactin; Folate; D-Glucose 1-phosphate; Glycerophosphoglycerol; D-Galactose; Galactomannan(n=4 repeat units mannose, alpha-1,4 man); Galactomannan (n=600 repeat units mannose, alpha-1,4 man); Galactomannan(n=6 repeat units mannose, alpha-1,4 man); Reduced glutathione; Glucomannan (n=4 repeat units, glc beta-1,4 man); Glucomannan (n=600 repeat units, glc beta-1,4 man); Glucomannan (n=6 repeat units, glc beta-1,4 man); D-Glucuronate; Beta-1,3/1,4-glucan (Barley, n=1500, Glc beta1->3,4 Glc); Beta-1,3/1,4-glucan (Barley, n=6, Glc beta1->3,4 Glc); Beta-1,3/1,4-glucan (Barley, n=4, Glc beta1->3,4 Glc); Glycerol; Guanine; Hydrogen sulfide; L-Histidine; 4-Hydroxyphenylacetate; Hypoxanthine; Isocitrate; Indole 3 acetaldehyde; L-Isoleucine; Laminaribiose; Laminarin (n=30 repeat units, beta -1,3 glc); Maltoheptaose; D-Mannose 6-phosphate; Undecaprenyl-diphospho-N-acetylmuramoyl-(N-acetylglucosamine)-L-ala-D-glu-meso-2,6-diaminopimeloyl-D-ala-D-ala; Nitrite; Nitrate; Undecaprenyl diphosphate galactose-rhamnose-mannose-abequose-acetyl; Octanoate (n-C8:0); L Ornithine; Phenylacetic acid; Phthiocerol dimycocerosate A (Mtb); (R)-Pantothenate; Propanal; Propionate (n-C3:0); Putrescine; Pyruvate; Sulfate; Urate; L-Tryptophan; L-Tyrosine; L-Valine; Spermidine; D-Ribose; Sulfite; Sulfur; Sucrose; Toluene; Thiosulfate; Tetradecenoate (n-C14:1); Xylan (12 backbone units, 3 glcur side chain); Xylan (4 backbone units, 1 glcur side chain); Xylan (8 backbone units, 2 glcur side chain); Xylotriose; Xylobiose.
Boundary reactions, cytosol, leaves the system: 4-Hydroxy-benzyl alcohol; 5'-deoxyribose; Heme O; Lipoate (protein bound); Siroheme.